# Vesicle trafficking > post-Golgi trafficking > vesicle tethering > HOPS/CORVET tethering complexes > HOPS-specific component VPS41/VAM2

Organism: Vaccinium macrocarpon
Source: MapMan bin assignment (PLAZA 5.0)

Genes assigned to this bin (1):
- vmacro03244

Identifier: 22.3.4.9.6
Parent bin: Vesicle trafficking > post-Golgi trafficking > vesicle tethering > HOPS/CORVET tethering complexes
